Glycerol degradation via glycerol kinase pathway in Streptomyces mesophilus

Class: Polyol metabolism. Proteins placed by automatic annotation (unreviewed entries).

Sub-pathway: sn-glycerol 3-phosphate from glycerol
Step 1 of 1: glycerol kinase (EC 2.7.1.30). Genes: glpK (G6045_06705, A0A6G4XD96), glpK (G6045_22310, A0A6G4XMG2)
  glycerol + ATP = sn-glycerol 3-phosphate + ADP + H(+) [RHEA:21644]
